L-valine biosynthesis in Flavobacterium crassostreae

Class: Amino-acid biosynthesis. Proteins placed by automatic annotation (unreviewed entries).

Sub-pathway: L-valine from pyruvate
Step 1 of 4: acetolactate synthase (EC 2.2.1.6). Genes: LPBF_00125 (A0A1B9EA55), LPBF_00120 (A0A1B9EA61)
  2 pyruvate + H(+) = (2S)-2-acetolactate + CO2 [RHEA:25249]
Step 3 of 4: dihydroxy-acid dehydratase (EC 4.2.1.9). Genes: ilvD (LPBF_00130, A0A1B9EAB7)
  (2R,3R)-2,3-dihydroxy-3-methylpentanoate = (S)-3-methyl-2-oxopentanoate + H2O [RHEA:27694]
  (2R)-2,3-dihydroxy-3-methylbutanoate = 3-methyl-2-oxobutanoate + H2O [RHEA:24809]

Not placed at a step:
Other members. Genes: LPBF_00115 (A0A1B9EAA0)
